Organism: Modicisalibacter ilicicola DSM 19980. Proteins placed by automatic annotation (unreviewed entries).

Sub-pathway: L-homocysteine from S-adenosyl-L-homocysteine
Step 1 of 1: adenosylhomocysteinase (EC 3.13.2.1). Genes: ahcY (SAMN02745148_02528, A0A1M5BCY1)
  S-adenosyl-L-homocysteine + H2O = L-homocysteine + adenosine [RHEA:21708]

Pathway: L-homocysteine biosynthesis (amino-acid biosynthesis) in Modicisalibacter ilicicola DSM 19980.
